KBase model GCF_000317635.1: Porphyrin and chlorophyll metabolism
Organism: Halothece sp. PCC 7418
48 reactions and 48 genes.
The model file names no subsystems; reactions are grouped by the subsystem or pathway that their identifiers have in BiGG, VMH, KEGG or MetaCyc, so a group may be only a fragment of its pathway.

reaction | equation | compartment | EC | gene rule | PMID
Uroporphyrinogen I carboxy-lyase | 4 H+ + UroporphyrinogenI <-> 4 CO2 + CoproporphyrinogenI | cytosol | 4.1.1.37 | PCC7418_RS09885 | -
chlorophyllide-a:NADP+ oxidoreductase | NADPH + H+ + Divinyl chlorophyllide a <-> NADP + Chlorophyllide | cytosol | 1.3.1.75 | PCC7418_RS17020 | -
ATP-dependent ferredoxin:protochlorophyllide-a 7,8-oxidoreductase | H2O + ATP + H+ + Protochlorophyllide <-> ADP + Phosphate + Chlorophyllide | cytosol | 1.18.-.-, 1.3.7.7 | PCC7418_RS05300 or PCC7418_RS01410 or PCC7418_RS05295 | -
chlorophyllide-a:phytyl-diphosphate phytyltransferase | H+ + Chlorophyllide + Phytyl diphosphate <-> PPi + Chlorophyll a | cytosol | 2.5.1.62 | PCC7418_RS11415 | -
Chlorophyllide-a:NADP+ 7,8-oxidoreductase | NADP + Chlorophyllide <-> NADPH + H+ + Protochlorophyllide | cytosol | 1.3.1.33 | PCC7418_RS02275 | -
chlorophyllide-a:NADP+ oxidoreductase | NADPH + H+ + Divinylprotochlorophyllide <-> NADP + Protochlorophyllide | cytosol | 1.3.1.75 | PCC7418_RS17020 | -
S-Adenosyl-L-methionine:precorrin-4 C20-methyltransferase | S-Adenosyl-L-methionine + Precorrin 2 <-> S-Adenosyl-homocysteine + H+ + Precorrin 3A | cytosol | 2.1.1.130 | PCC7418_RS04725 | -
cobalt-precorrin-4 methyltransferase | S-Adenosyl-L-methionine + Cobalt-precorrin 4 <-> S-Adenosyl-homocysteine + H+ + Cobalt-precorrin 5 | cytosol | 2.1.1.133 | PCC7418_RS11545 | -
S-adenosyl-L-methionine:precorrin-4 C11 methyltransferase | S-Adenosyl-L-methionine + Precorrin 4 <-> S-Adenosyl-homocysteine + H+ + Precorrin 5 | cytosol | 2.1.1.133 | PCC7418_RS11545 | -
S-Adenosyl-L-methionine:precorrin-3B C17-methyltransferase | S-Adenosyl-L-methionine + Precorrin 3B <-> S-Adenosyl-homocysteine + 2 H+ + Precorrin 4 | cytosol | 2.1.1.131 | PCC7418_RS11995 | -
precorrin-3B C17-methyltransferase | S-Adenosyl-L-methionine + Cobalt-precorrin 3 <-> S-Adenosyl-homocysteine + Cobalt-precorrin 4 | cytosol | 2.1.1.131 | PCC7418_RS11995 | -
S-adenosyl-L-methionine:magnesium-protoporphyrin-IX O-methyltransferase | S-Adenosyl-L-methionine + Mg-protoporphyrin IX <-> S-Adenosyl-homocysteine + Mg-Protoporphyrin IX 13-monomethyl ester | cytosol | 2.1.1.11 | PCC7418_RS17425 | -
magnesium-protoporphyrin-IX 13-monomethyl ester,NADPH:oxygen oxidoreductase (hydroxylating) | NADPH + O2 + H+ + Mg-Protoporphyrin IX 13-monomethyl ester <-> H2O + NADP + 13(1)-Hydroxy-Mg-protoporphyrin IX 13-monomethyl ester | cytosol | 1.14.13.81 | PCC7418_RS17430 and PCC7418_RS08460 | -
magnesium-protoporphyrin-IX 13-monomethyl ester,NADPH:oxygen oxidoreductase (hydroxylating) | NADPH + O2 + H+ + 13(1)-Hydroxy-Mg-protoporphyrin IX 13-monomethyl ester <-> 2 H2O + NADP + 13(1)-Oxo-Mg-protoporphyrin IX 13-monomethyl ester | cytosol | 1.14.13.81 | PCC7418_RS17430 and PCC7418_RS08460 | -
magnesium-protoporphyrin-IX 13-monomethyl ester,NADPH:oxygen oxidoreductase (hydroxylating) | NADPH + O2 + 13(1)-Oxo-Mg-protoporphyrin IX 13-monomethyl ester <-> 2 H2O + NADP + Divinylprotochlorophyllide | cytosol | 1.14.13.81 | PCC7418_RS17430 and PCC7418_RS08460 | -
chlorophyllide-a:NADP+ 7,8-oxidoreductase | NADP + Divinyl chlorophyllide a <-> NADPH + H+ + Divinylprotochlorophyllide | cytosol | 1.3.1.33 | PCC7418_RS02275 | -
ATP:cob(I)yrinic acid-a,c-diamide Cobeta-adenosyltransferase | ATP + H+ + Cob(I)yrinate diamide <-> Triphosphate + Adenosyl cobyrinate diamide | cytosol | 2.5.1.17 | PCC7418_RS03260 and PCC7418_RS12410 | -
ATP:cobinamide Cobeta-adenosyltransferase | ATP + H+ + Cobinamide <-> Triphosphate + Adenosyl cobinamide | cytosol | 2.5.1.17 | PCC7418_RS03260 and PCC7418_RS12410 | -
Adenosyl cobinamide kinase | ATP + Adenosyl cobinamide <-> ADP + H+ + Adenosyl cobinamide phosphate | cytosol | 2.7.1.156 | PCC7418_RS04140 | -
adenosylcobyric acid:(R)-1-aminopropan-2-yl phosphate ligase | ATP + (R)-1-Aminopropan-2-yl phosphate + Adenosylcobyric acid <-> ADP + Phosphate + H+ + Adenosyl cobinamide phosphate | cytosol | 6.3.1.10 | PCC7418_RS01065 | -
Adenosyl cobinamide phosphate guanyltransferase | GTP + Adenosyl cobinamide phosphate <-> PPi + H+ + Adenosylcobinamide-GDP | cytosol | 2.7.7.62 | PCC7418_RS04140 | -
Adenosylcobalamin 5'-phosphate synthase | alpha-Ribazole + Adenosylcobinamide-GDP <-> H+ + GMP + Calomide | cytosol | 2.7.8.26 | PCC7418_RS11035 | -
rxn04413 | GTP + Adenosyl cobinamide <-> GDP + H+ + Adenosyl cobinamide phosphate | cytosol | 2.7.1.156 | PCC7418_RS04140 | -
adenosylcobyric acid:(R)-1-aminopropan-2-ol ligase (ADP-forming) | ATP + 1-Aminopropan-2-ol + Adenosylcobyric acid <-> ADP + Phosphate + H+ + Adenosyl cobinamide | cytosol | 6.3.1.10 | PCC7418_RS01065 | -
adenosylcobyric acid synthase (glutamine-hydrolysing) | 4 H2O + 4 ATP + 4 L-Glutamine + Adenosyl cobyrinate diamide <-> 4 ADP + 4 Phosphate + 4 L-Glutamate + 4 H+ + Adenosylcobyric acid | cytosol | 6.3.5.10 | PCC7418_RS03290 | -
L-Glutamate:tRNA(Glu) ligase (AMP-forming) | ATP + L-Glutamate + tRNA-Glu -> PPi + AMP + H+ + L-Glutamyl-tRNA-Glu | cytosol | 6.1.1.17, 6.1.1.24 | PCC7418_RS02925 | -
L-glutamate-semialdehyde: NADP+ oxidoreductase(L-glutamyl-tRNA(Glu)-forming) | NADPH + H+ + L-Glutamyl-tRNA-Glu <-> NADP + L-Glutamate1-semialdehyde + tRNA-Glu | cytosol | 1.2.1.70 | PCC7418_RS12390 | -
(S)-4-Amino-5-oxopentanoate 4,5-aminomutase | 5-Aminolevulinate <-> L-Glutamate1-semialdehyde | cytosol | 5.4.3.8 | PCC7418_RS10080 | -
cobyrinate:L-glutamine amido-ligase (ADP-forming) | 2 H2O + 2 ATP + 2 L-Glutamine + Cobyrinate <-> 2 ADP + 2 Phosphate + 2 L-Glutamate + 2 H+ + Cob(II)yrinate diamide | cytosol | 6.3.5.11 | PCC7418_RS10795 | -
5-aminolevulinate hydro-lyase (adding 5-aminolevulinate and cyclizing; porphobilinogen-forming) | 2 5-Aminolevulinate -> 2 H2O + H+ + Porphobilinogen | cytosol | 4.2.1.24 | PCC7418_RS06175 | -
porphobilinogen:(4-[2-carboxyethyl]-3-[carboxymethyl]pyrrol-2-yl)methyltransferase (hydrolysing) | H2O + 4 Porphobilinogen -> 4 NH3 + Hydroxymethylbilane | cytosol | 2.5.1.61, 4.3.1.8 | PCC7418_RS13090 | -
Hydroxymethylbilane hydro-lyase(cyclizing) | Hydroxymethylbilane <-> H2O + UroporphyrinogenIII | cytosol | 4.2.1.75 | PCC7418_RS01650 and PCC7418_RS02045 | -
Uroporphyrinogen-III carboxy-lyase | 4 H+ + UroporphyrinogenIII <-> 4 CO2 + CoproporphyrinogenIII | cytosol | 4.1.1.37 | PCC7418_RS09885 | -
coproporphyrinogen-III:S-adenosyl-L-methionine oxidoreductase(decarboxylating) | 2 S-Adenosyl-L-methionine + CoproporphyrinogenIII <-> 2 CO2 + 2 L-Methionine + ProtoporphyrinogenIX + 2 5'-Deoxyadenosine | cytosol | 1.3.98.3, 1.3.99.22 | PCC7418_RS08470 | -
Coproporphyrinogen:oxygen oxidoreductase(decarboxylating) | O2 + 2 H+ + CoproporphyrinogenIII <-> 2 H2O + 2 CO2 + ProtoporphyrinogenIX | cytosol | 1.3.3.3 | PCC7418_RS01580 or PCC7418_RS04335 | -
Protoporphyrinogen-IX:oxygen oxidoreductase | 3 O2 + 2 ProtoporphyrinogenIX <-> 6 H2O + 2 Protoporphyrin | cytosol | 1.3.3.4 | PCC7418_RS04165 | -
Magnesium-protoporphyrin IX chelatase | H2O + ATP + Mg + Protoporphyrin <-> ADP + Phosphate + 3 H+ + Mg-protoporphyrin IX | cytosol | 6.6.1.1 | PCC7418_RS10715 or (PCC7418_RS10075 and PCC7418_RS00595) or (PCC7418_RS00630 and PCC7418_RS01665) | -
protoheme ferro-lyase (protoporphyrin-forming) | Protoporphyrin + Fe2+ <-> Heme + 2 H+ | cytosol | 4.99.1.1 | PCC7418_RS06680 and PCC7418_RS01120 | -
protoheme IX farnesyltransferase | H2O + Heme + Farnesyldiphosphate <-> PPi + H+ + hemeO | cytosol | 2.5.1.- | PCC7418_RS18980 | -
L-threonine-O-3-phosphate carboxy-lyase | H+ + L-Threonine phosphate -> CO2 + (R)-1-Aminopropan-2-yl phosphate | cytosol | 4.1.1.81 | PCC7418_RS17050 | -
precorrin-8X methylmutase | 2 H+ + Cobalt-precorrin 8 <-> Cobyrinate | cytosol | 5.4.1.2, 5.4.99.60 | PCC7418_RS04085 and PCC7418_RS09630 | -
Fe(II):oxygen oxidoreductase | O2 + 4 H+ + 4 Fe2+ <-> 2 H2O + 4 fe3 | cytosol | 1.16.3.1 | PCC7418_RS13240 and PCC7418_RS04685 | -
Nicotinate-nucleotide:dimethylbenzimidazole phospho-D-ribosyltransferase | Nicotinate ribonucleotide + Dimethylbenzimidazole <-> H+ + Niacin + alpha-Ribazole 5'-phosphate | cytosol | 2.4.2.21 | PCC7418_RS11960 | -
alpha-ribazole 5-phosphate phosphatase | H2O + alpha-Ribazole 5'-phosphate -> Phosphate + alpha-Ribazole | cytosol | 3.1.3.73 | PCC7418_RS14180 | -
Precorrin 8X 11,12-methylmutase | 3 H+ + Precorrin 8 <-> Hydrogenobyrinate | cytosol | 5.4.1.2, 5.4.99.61 | PCC7418_RS04085 and PCC7418_RS09630 | -
S-Adenosyl-L-methionine:uroporphyrin-III C-methyltransferase | NAD + Precorrin 2 -> NADH + 2 H+ + Sirohydrochlorin | cytosol | 1.3.1.76 | - | -
sirohydrochlorin cobalt-lyase | Co2+ + Sirohydrochlorin <-> 2 H+ + Cobalt-precorrin 2 | cytosol | 4.99.1.3 | PCC7418_RS11670 and PCC7418_RS17880 | -
S-Adenosyl-L-methionine:uroporphyrin-III C-methyltransferase | Sirohydrochlorin + Fe2+ -> 2 H+ + Siroheme | cytosol | 4.99.1.4 | - | -

Genes: PCC7418_RS10715, PCC7418_RS10075, PCC7418_RS00595, PCC7418_RS00630, PCC7418_RS01665, PCC7418_RS09885, PCC7418_RS05300, PCC7418_RS01410, PCC7418_RS05295, PCC7418_RS11545, PCC7418_RS17020, PCC7418_RS01065, PCC7418_RS04725, PCC7418_RS13090, PCC7418_RS01650, PCC7418_RS02045, PCC7418_RS03260, PCC7418_RS12410, PCC7418_RS11415, PCC7418_RS02925, PCC7418_RS06175, PCC7418_RS17050, PCC7418_RS04140, PCC7418_RS10080, PCC7418_RS03290, PCC7418_RS02275, PCC7418_RS04085, PCC7418_RS09630, PCC7418_RS17430, PCC7418_RS08460, PCC7418_RS08470, PCC7418_RS18980, PCC7418_RS11670, PCC7418_RS17880, PCC7418_RS14180, PCC7418_RS01580, PCC7418_RS04335, PCC7418_RS11035, PCC7418_RS04165, PCC7418_RS11995, PCC7418_RS10795, PCC7418_RS13240, PCC7418_RS04685, PCC7418_RS11960, PCC7418_RS12390, PCC7418_RS06680, PCC7418_RS01120, PCC7418_RS17425